UMP biosynthesis via salvage pathway in Saccharothrix tamanrassetensis

Class: Pyrimidine metabolism. Proteins placed by automatic annotation (unreviewed entries).

Sub-pathway: UMP from uracil
Step 1 of 1: uracil phosphoribosyltransferase (EC 2.4.2.9). Genes: upp (FHS29_001632, A0A841C941)
  UMP + diphosphate = 5-phospho-alpha-D-ribose 1-diphosphate + uracil [RHEA:13017]
